# Coenzyme metabolism > iron-sulfur cluster assembly machinery > mitochondrial ISC system > assembly phase > scaffold protein (ISU)

Organism: Physcomitrium patens
Source: MapMan bin assignment (MapMan store resource 542)

Genes assigned to this bin (3):
- pp3c11_3040v3.1
- pp3c17_2230v3.1
- pp3c2_36100v3.1

Identifier: 7.11.2.1.2
Parent bin: Coenzyme metabolism > iron-sulfur cluster assembly machinery > mitochondrial ISC system > assembly phase
